Cell Envelope Biosynthesis in Milkweed yellows phytoplasma str MW1
Subsystem of EMBL GEMs Milkweed yellows phytoplasma str MW1, a genome-scale metabolic model of Milkweed yellows phytoplasma str MW1. It holds 12 reactions.
The model file names no subsystems; reactions are grouped by the subsystem or pathway that their identifiers have in BiGG, VMH, KEGG or MetaCyc, so a group may be only a fragment of its pathway.

1. Acyl-[acyl-carrier-protein] synthetase (n-C14:0) (AACPS1), EC 6.2.1.20
   Acyl carrier protein + ATP + Tetradecanoate (n-C14:0) → AMP + Myristoyl-ACP (n-C14:0ACP) + Diphosphate  (cytosol)

2. Acyl-[acyl-carrier-protein] synthetase  (n-C16:0) (AACPS3), EC 6.2.1.20
   Acyl carrier protein + ATP + Hexadecanoate (n-C16:0) → AMP + Palmitoyl-ACP (n-C16:0ACP) + Diphosphate  (cytosol)

3. Acyl-[acyl-carrier-protein] synthetase  (n-C18:1) (AACPS5)
   Acyl carrier protein + ATP + Octadecenoate (n-C18:1) → AMP + Cis-octadec-11-enoyl-[acyl-carrier protein] (n-C18:1) + Diphosphate  (cytosol)

4. Acyl-[acyl-carrier-protein] synthetase  (n-C18:0) (AACPS6), EC 6.2.1.20
   Acyl carrier protein + ATP + Octadecanoate (n-C18:0) → AMP + Octadecanoyl-ACP (n-C18:0ACP) + Diphosphate  (cytosol)

5. Acyl-[acyl-carrier-protein] synthetase  (n-C12:0) (AACPS7), EC 6.2.1.
   Acyl carrier protein + ATP + Dodecanoate (n-C12:0) → AMP + Dodecanoyl-ACP (n-C12:0ACP) + Diphosphate  (cytosol)

6. Fatty-acid-CoA ligase (tetradecenoate transport via vectoral Co-A coupling) (FACOAL141t2pp)
   ATP [cytosol] + CoA [cytosol] + H+ [periplasm] + Tetradecenoate (n-C14:1) [periplasm] → AMP [cytosol] + H+ [cytosol] + Diphosphate [cytosol] + Tetradecenoyl-CoA (n-C14:1CoA) [cytosol]

7. Fatty-acid-CoA thioesterase (tetradecenoate) (FACOAE141)
   H2O + Tetradecenoyl-CoA (n-C14:1CoA) → CoA + H+ + Tetradecenoate (n-C14:1)  (cytosol)

8. Acyl-[acyl-carrier-protein] synthetase  (n-C14:1) (AACPS2), EC 6.2.1.20
   Acyl carrier protein + ATP + Tetradecenoate (n-C14:1) → AMP + Diphosphate + Cis-tetradec-7-enoyl-[acyl-carrier protein] (n-C14:1)  (cytosol)

9. Fatty-acid-CoA ligase (hexadecenoate transport via vectoral Co-A coupling) (FACOAL161t2pp)
   ATP [cytosol] + CoA [cytosol] + H+ [periplasm] + Hexadecenoate (n-C16:1) [periplasm] → AMP [cytosol] + H+ [cytosol] + Hexadecenoyl-CoA (n-C16:1CoA) [cytosol] + Diphosphate [cytosol]

10. Fatty-acid-CoA thioesterase (hexadecenoate) (FACOAE161)
   H2O + Hexadecenoyl-CoA (n-C16:1CoA) → CoA + H+ + Hexadecenoate (n-C16:1)  (cytosol)

11. Acyl-[acyl-carrier-protein] synthetase  (n-C16:1) (AACPS4)
   Acyl carrier protein + ATP + Hexadecenoate (n-C16:1) → AMP + Cis-hexadec-9-enoyl-[acyl-carrier protein] (n-C16:1) + Diphosphate  (cytosol)

12. PBP substrate translocator (UAAGMDt)
   Undecaprenyl-diphospho-N-acetylmuramoyl-(N-acetylglucosamine)-L-ala-D-glu-meso-2,6-diaminopimeloyl-D-ala-D-ala [cytosol] ⇌ Undecaprenyl-diphospho-N-acetylmuramoyl-(N-acetylglucosamine)-L-ala-D-glu-meso-2,6-diaminopimeloyl-D-ala-D-ala [extracellular space]